Pathway: Hartnup disease pathway
Species: Chlorocebus sabaeus
Database: Rat Genome Database Pathway Ontology annotations
Description: An autosomal recessive disorder caused by alterations in the transport of neutral amino acids in the intestine and proximal renal tubules. The condition is associated with psychosis and mental retardation.
Identifier: PW:0001977
Parent terms: is a kidney disease pathway; is a inborn error of brain metabolic pathway; is a inborn error amino acid transport disorder pathway
Evidence codes: ISO sequence orthology

Genes annotated directly: ISO from SMPDB (34):
AQP1 AQP2 AQP3 ATP1A1 ATP1A2 ATP1A3 ATP1A4 ATP1B1 ATP1B2 ATP1B3 ATP1B4 CLCNKA FXYD2 NR3C2 SCNN1A SCNN1B SCNN1D SCNN1G SLC12A1 SLC12A3 SLC12A6 SLC14A2 SLC1A1 SLC22A2 SLC22A6
SLC38A4 SLC3A1 SLC3A2 SLC6A20 SLC7A5 SLC7A6 SLC7A7 SLC7A8 SLC7A9
